16bestgem Dictyota dichotoma MALE: C4 photosynthetic carbon assimilation cycle, NADP-ME type
Organism: Dictyota dichotoma
5 reactions and 21 genes.

reaction | equation | compartment | EC | gene rule | PMID
MALATE-DEHYDROGENASE-NADP+-RXN: malate dehydrogenase (NADP+) | (S)-malate + NADP+ <-> H+ + NADPH + oxaloacetate | cytosol | - | D_dichotoma_M_contig1457_3339_1 | -
MALIC-NADP-RXN: (S)-Malate:NADP+ oxidoreductase(oxaloacetate-decarboxylating) | (S)-malate + NADP+ -> pyruvate + CO2 + NADPH | cytosol | - | (D_dichotoma_M_contig692_17804_1) or (D_dichotoma_M_contig318_10969_1) or (D_dichotoma_M_contig431_13912_1) or (D_dichotoma_M_contig117_1398_1) or (D_dichotoma_M_contig34_11572_1) | -
PYRUVATEORTHOPHOSPHATE-DIKINASE-RXN: ATP:pyruvate,orthophosphate phosphotransferase | pyruvate + phosphate + ATP <-> H+ + phosphoenolpyruvate + AMP + diphosphate | cytosol | - | D_dichotoma_M_contig1522_3721_1 | -
PEPCARBOX-RXN: PEP carboxylase | phosphoenolpyruvate + hydrogencarbonate -> phosphate + oxaloacetate | cytosol | - | (D_dichotoma_M_contig1410_3048_1) or (D_dichotoma_M_contig763_18481_1) | -
RXN0-5224: Carbonic acid hydro-lyase | hydrogencarbonate + H+ <-> CO2 + H2O | cytosol | - | (D_dichotoma_M_contig2437_8355_1) or (D_dichotoma_M_contig14_2962_1 and D_dichotoma_M_contig2472_8486_1 and D_dichotoma_M_contig3194_11015_1 and D_dichotoma_M_contig2472_8487_1 and D_dichotoma_M_contig3194_11014_1 and D_dichotoma_M_contig559_16304_1 and D_dichotoma_M_contig754_18390_1) or (D_dichotoma_M_contig138_2807_1 and D_dichotoma_M_contig501_15328_1) or (D_dichotoma_M_contig14_2962_1 and D_dichotoma_M_contig2472_8486_1 and D_dichotoma_M_contig3194_11015_1 and D_dichotoma_M_contig2472_8487_1 and D_dichotoma_M_contig3194_11014_1 and D_dichotoma_M_contig754_18390_1) or (D_dichotoma_M_contig501_15328_1) or (D_dichotoma_M_contig559_16304_1) or (D_dichotoma_M_contig2301_7790_1) or (D_dichotoma_M_contig138_2807_1) or (D_dichotoma_M_contig767_18521_1) | -